MapMan bin: Secondary metabolism > phenolics > flavonoid biosynthesis > chalcones > chalcone synthase activity > chalcone synthase (CHS)
Species: Panicum hallii
Database: MapMan bin assignment (PLAZA 5.0)
Identifier: 9.2.2.2.1.1
Parent bin: Secondary metabolism > phenolics > flavonoid biosynthesis > chalcones > chalcone synthase activity

Genes assigned to this bin (1):
- Pahal.8G195600
